Organism: Pectobacterium carotovorum subsp. carotovorum PC1. Proteins placed by automatic annotation (unreviewed entries).

Sub-pathway: KDO(2)-lipid A from CMP-3-deoxy-D-manno-octulosonate and lipid IV(A)
Step 3 of 4: Kdo2-lipid IVA acyltransferase (EC 2.3.1.241). Genes: lpxL (PC1_2521, C6DKV1)
  an alpha-Kdo-(2->4)-alpha-Kdo-(2->6)-lipid IVA + a fatty acyl-[ACP] = an alpha-Kdo-(2->4)-alpha-Kdo-(2->6)-(acyl)-lipid IVA + holo-[ACP] [RHEA:69396]
Step 4 of 4: acyl-Kdo2-lipid IVA acyltransferase (EC 2.3.1.243). Genes: lpxM (PC1_1829, C6DFS7)
  an alpha-Kdo-(2->4)-alpha-Kdo-(2->6)-(acyl)-lipid IVA + a fatty acyl-[ACP] = an alpha-Kdo-(2->4)-alpha-Kdo-(2->6)-lipid A + holo-[ACP] [RHEA:69400]

Pathway: KDO(2)-lipid A biosynthesis (glycolipid biosynthesis) in Pectobacterium carotovorum subsp. carotovorum PC1.
